Ligand: GUCA2A
Organism: Equus caballus

Receptors in cell-cell communication lists:
- GUCY2C: listed by ConnectomeDB2025; inferred from the human pair; PMID 10601865, 11889121, 1346555